Pathway: N-Glycan biosynthesis - Carassius auratus (goldfish)
KEGG pathway caua00510
Organism: Carassius auratus (goldfish) (Eukaryotes > Animals > Fishes > Cypriniformes)
The steps and any description are KEGG's general ones. This genome's genes are matched to them by orthology.
Class: Metabolism > Glycan biosynthesis and metabolism

N-glycan precursor biosynthesis (module M00055, complete in this genome):
1) Dolichyl phosphate => N-Acetyl-D-glucosaminyldiphosphodolichol. UDP-N-acetyl-alpha-D-glucosamine + Dolichyl phosphate <=> UMP + N-Acetyl-D-glucosaminyldiphosphodolichol (R05969, EC 2.7.8.15). Catalysed by UDP-N-acetylglucosamine--dolichyl-phosphate N-acetylglucosaminephosphotransferase: dpagt1 (113049454), 113074633.
2) N-Acetyl-D-glucosaminyldiphosphodolichol => N,N'-Chitobiosyldiphosphodolichol. UDP-N-acetyl-D-glucosamine + N-Acetyl-D-glucosaminyldiphosphodolichol <=> UDP + N,N'-Chitobiosyldiphosphodolichol (R05970, EC 2.4.1.141). Catalysed by beta-1,4-N-acetylglucosaminyltransferase: alg13 (113038171), 113057951, 113114155, 113114526; beta-1,4-N-acetylglucosaminyltransferase: 113042558, 113080791, 113115489.
3) N,N'-Chitobiosyldiphosphodolichol => (GlcNAc)2 (Man)1 (PP-Dol)1. GDP-D-mannose + N,N'-Chitobiosyldiphosphodolichol <=> GDP + G00003 (R05972, EC 2.4.1.142). Catalysed by beta-1,4-mannosyltransferase: 113042932, alg1 (113046998).
4) (GlcNAc)2 (Man)1 (PP-Dol)1 => (GlcNAc)2 (Man)2 (PP-Dol)1. GDP-D-mannose + G00003 <=> GDP + G00004 (R05973, EC 2.4.1.132). Catalysed by alpha-1,3/alpha-1,6-mannosyltransferase: alg2 (113116633).
5) (GlcNAc)2 (Man)2 (PP-Dol)1 => (GlcNAc)2 (Man)3 (PP-Dol)1. GDP-D-mannose + G00004 <=> GDP + G00005 (R06238, EC 2.4.1.257). Catalysed by alpha-1,3/alpha-1,6-mannosyltransferase: alg2.
6) (GlcNAc)2 (Man)3 (PP-Dol)1 => (GlcNAc)2 (Man)4 (PP-Dol)1. G00005 + GDP-D-mannose <=> G10526 + GDP (R06127, EC 2.4.1.131). Catalysed by alpha-1,2-mannosyltransferase: alg11 (113044381).
7) (GlcNAc)2 (Man)4 (PP-Dol)1 => (GlcNAc)2 (Man)5 (PP-Dol)1. G10526 + GDP-D-mannose <=> G00006 + GDP (R06128, EC 2.4.1.131). Catalysed by alpha-1,2-mannosyltransferase: alg11.
8) (GlcNAc)2 (Man)5 (PP-Dol)1 => (GlcNAc)2 (Man)6 (PP-Dol)1. Dolichyl phosphate D-mannose + G00006 <=> Dolichyl phosphate + G10595 (R06258, EC 2.4.1.258). Catalysed by alpha-1,3-mannosyltransferase: 113045392, 113075849, 113114242.
9) (GlcNAc)2 (Man)6 (PP-Dol)1 => (GlcNAc)2 (Man)7 (PP-Dol)1. Dolichyl phosphate D-mannose + G10595 <=> Dolichyl phosphate + G10596 (R06259, EC 2.4.1.259). Catalysed by alpha-1,2-mannosyltransferase: alg9 (113049793), 113081941.
10) (GlcNAc)2 (Man)7 (PP-Dol)1 => (GlcNAc)2 (Man)8 (PP-Dol)1. Dolichyl phosphate D-mannose + G10596 <=> Dolichyl phosphate + G10597 (R06260, EC 2.4.1.260). Catalysed by alpha-1,6-mannosyltransferase: alg12 (113062033).
11) (GlcNAc)2 (Man)8 (PP-Dol)1 => (GlcNAc)2 (Man)9 (PP-Dol)1. Dolichyl phosphate D-mannose + G10597 <=> Dolichyl phosphate + G00007 (R06261, EC 2.4.1.261). Catalysed by alpha-1,2-mannosyltransferase: alg9, 113081941.
12) From the substrate of step 1: Dolichyl phosphate => Dolichyl beta-D-glucosyl phosphate. UDP-glucose + Dolichyl phosphate <=> UDP + Dolichyl beta-D-glucosyl phosphate (R01005, EC 2.4.1.117). Catalysed by dolichyl-phosphate beta-glucosyltransferase: 113054455, alg5 (113110042).
13) Dolichyl beta-D-glucosyl phosphate + (GlcNAc)2 (Man)9 (PP-Dol)1 => (Glc)1 (GlcNAc)2 (Man)9 (PP-Dol)1. Dolichyl D-glucosyl phosphate + G00007 <=> Dolichyl phosphate + G10598 (R06262, EC 2.4.1.267). Catalysed by alpha-1,3-glucosyltransferase: alg6 (113100147).
14) (Glc)1 (GlcNAc)2 (Man)9 (PP-Dol)1 => (Glc)2 (GlcNAc)2 (Man)9 (PP-Dol)1. Dolichyl D-glucosyl phosphate + G10598 <=> Dolichyl phosphate + G10599 (R06263, EC 2.4.1.265). Catalysed by alpha-1,3-glucosyltransferase: 113038602, 113064292.
15) (Glc)2 (GlcNAc)2 (Man)9 (PP-Dol)1 => (Glc)3 (GlcNAc)2 (Man)9 (PP-Dol)1. Dolichyl D-glucosyl phosphate + G10599 <=> Dolichyl phosphate + G00008 (R06264, EC 2.4.1.256). Catalysed by alpha-1,2-glucosyltransferase: 113057842, 113098992.

N-glycan biosynthesis, complex type (module M00075, complete in this genome):
1) (GlcNAc)3 (Man)5 (Asn)1 => (GlcNAc)3 (Man)3 (Asn)1. G00013 + 2 H2O <=> G00014 + 2 alpha-D-Mannose (R05984, EC 3.2.1.114). Catalysed by alpha-mannosidase II: 113043692, 113049817, 113066713, man2a1 (113082394).
2) (GlcNAc)3 (Man)3 (Asn)1 => (GlcNAc)4 (Man)3 (Asn)1. UDP-N-acetyl-D-glucosamine + G00014 <=> UDP + G00015 (R05985, EC 2.4.1.143). Catalysed by alpha-1,6-mannosyl-glycoprotein beta-1,2-N-acetylglucosaminyltransferase: 113068520, 113068535, 113081518, 113094131, 113120583.
3) (GlcNAc)4 (Man)3 (Asn)1 => (GlcNAc)5 (Man)3 (Asn)1. UDP-N-acetyl-D-glucosamine + G00015 <=> UDP + G00019 (R05986, EC 2.4.1.144). Catalysed by beta-1,4-mannosyl-glycoprotein beta-1,4-N-acetylglucosaminyltransferase: mgat3a (113046809), 113047697, 113089912, 113095183.
4) From the product of step 2: (GlcNAc)4 (Man)3 (Asn)1 => (GlcNAc)5 (Man)3 (Asn)1. UDP-N-acetyl-D-glucosamine + G00015 <=> UDP + G00020 (R05987, EC 2.4.1.145). Catalysed by alpha-1,3-mannosylglycoprotein beta-1,4-N-acetylglucosaminyltransferase A/B: mgat4a (113053666), 113057589, 113069187, 113108895, 113113363, 113113485, 113114020.
5) (GlcNAc)5 (Man)3 (Asn)1 => (GlcNAc)6 (Man)3 (Asn)1. UDP-N-acetyl-D-glucosamine + G00020 <=> UDP + G00021 (R05991, EC 2.4.1.155). Catalysed by alpha-1,3(6)-mannosylglycoprotein beta-1,6-N-acetyl-glucosaminyltransferase: 113040766, mgat5 (113064774), 113077639; mannosyl alpha-1,6-glycoprotein beta-1,6-N-acetyl-glucosaminyltransferase, isozyme B: 113046545, mgat5b (113053096).
6) (GlcNAc)6 (Man)3 (Asn)1 => (GlcNAc)7 (Man)3 (Asn)1. UDP-N-acetyl-D-glucosamine + G00021 <=> UDP + G00022 (R05992, EC 2.4.1.201). Catalysed by alpha-1,3-mannosylglycoprotein beta-1,4-N-acetylglucosaminyltransferase C: 113041006, 113061513, 113094049, 113118293.
7) From the product of step 2: (GlcNAc)4 (Man)3 (Asn)1 => Core fucose. GDP-L-fucose + G00015 <=> GDP + Core fucose (R05988, EC 2.4.1.68). Catalysed by glycoprotein 6-alpha-L-fucosyltransferase: 113060649, 113068603, 113117265, 113117338, fut8b (113120573).
8) Core fucose => (Gal)2 (GlcNAc)4 (LFuc)1 (Man)3 (Asn)1. 2 UDP-D-galactose + Core fucose <=> 2 UDP + G00017 (R05989, EC 2.4.1.38). Catalysed by beta-1,4-galactosyltransferase 1: 113044328, 113057637, 113057644, 113105615, b4galt1l (113113860); beta-1,4-galactosyltransferase 2: 113038257, 113045530, b4galt2 (113118763); beta-1,4-galactosyltransferase 3: 113059549, b4galt3 (113069154), 113094776, 113115902.
9) (Gal)2 (GlcNAc)4 (LFuc)1 (Man)3 (Asn)1 => DS 3. 2 CMP-N-acetylneuraminate + G00017 <=> 2 CMP + DS 3 (R05990, EC 2.4.3.1). Catalysed by beta-galactoside alpha-2,6-sialyltransferase (sialyltransferase 1): 113038435, st6gal1 (113064017).

N-glycan precursor trimming (module M00073, complete in this genome):
1) (Glc)3 (GlcNAc)2 (Man)9 (Asn)1 => (Glc)2 (GlcNAc)2 (Man)9 (Asn)1. H2O + G00009 <=> beta-D-Glucose + G00171 (R05979, EC 3.2.1.106). Catalysed by mannosyl-oligosaccharide glucosidase: 113109480.
2) (Glc)2 (GlcNAc)2 (Man)9 (Asn)1 => (Glc)1 (GlcNAc)2 (Man)9 (Asn)1. H2O + G00171 <=> D-Glucose + G00010 (R05980, EC 3.2.1.207). Catalysed by mannosyl-oligosaccharide alpha-1,3-glucosidase: 113091080, ganaba (113094232), 113114076.
3) (Glc)1 (GlcNAc)2 (Man)9 (Asn)1 => (GlcNAc)2 (Man)9 (Asn)1. H2O + G00010 <=> D-Glucose + G00011 (R05981, EC 3.2.1.207). Catalysed by mannosyl-oligosaccharide alpha-1,3-glucosidase: 113091080, ganaba, 113114076.
4) (GlcNAc)2 (Man)9 (Asn)1 => (GlcNAc)2 (Man)8 (Asn)1. H2O + G00011 <=> D-Mannose + G10694 (R06722, EC 3.2.1.209). Catalysed by endoplasmic reticulum Man9GlcNAc2 1,2-alpha-mannosidase: man1b1a (113038798), man1b1b (113049299), 113064119, 113074139.
5) (GlcNAc)2 (Man)8 (Asn)1 => (GlcNAc)2 (Man)5 (Asn)1. G10694 + 3 H2O <=> G00012 + 3 D-Mannose (R12479, EC 3.2.1.113). Catalysed by mannosyl-oligosaccharide alpha-1,2-mannosidase: 113037899, 113053412, 113059600, 113075023, 113082673, man1a1 (113094918), 113099335, man1a2 (113108537), 113108566, 113115753.

Further reactions:
* (Glc)3 (GlcNAc)2 (Man)9 (PP-Dol)1 + Protein asparagine => Dolichyl diphosphate + (Glc)3 (GlcNAc)2 (Man)9 (Asn)1. Protein asparagine + G00008 <=> Dolichyl diphosphate + G00009 (R05976, EC 2.4.99.18). Catalysed by dolichyl-diphosphooligosaccharide---protein glycosyltransferase: 113054518, 113059207, 113062611, stt3a (113110027), stt3b (113115945); dolichyl-diphosphooligosaccharide---protein glycosyltransferase subunit 2 (ribophorin II): 113054979; dolichyl-diphosphooligosaccharide---protein glycosyltransferase subunit DAD1/OST2: 113079324; dolichyl-diphosphooligosaccharide---protein glycosyltransferase subunit MAGT1/TUSC3: 113044156, 113106143, 113106151, 113113389, magt1 (113113395); oligosaccharyltransferase complex subunit OSTC: ostc (113074287); transmembrane protein 258: 113066525, 113080821; dolichyl-diphosphooligosaccharide--protein glycosyltransferase subunit KCP2: 113059100, krtcap2 (113116480).
* Dolichol => Dolichyl phosphate. CTP + Dolichol <=> CDP + Dolichyl phosphate (R01018, EC 2.7.1.108). Catalysed by dolichol kinase: 113039019, 113039024, dolk (113064432).
* GDP-mannose + Dolichyl phosphate => Dolichyl phosphate D-mannose. GDP-mannose + Dolichyl phosphate <=> GDP + Dolichyl phosphate D-mannose (R01009, EC 2.4.1.83). Catalysed by dolichol-phosphate mannosyltransferase: 113068837, dpm1 (113094739); dolichol phosphate-mannose biosynthesis regulatory protein: 113049261, 113075003; dolichol-phosphate mannosyltransferase subunit 3: dpm3 (113119991).
* (GlcNAc)2 (Man)5 (Asn)1 => (GlcNAc)3 (Man)5 (Asn)1. UDP-N-acetyl-D-glucosamine + G00012 <=> UDP + G00013 (R05983, EC 2.4.1.101). Catalysed by alpha-1,3-mannosyl-glycoprotein beta-1,2-N-acetylglucosaminyltransferase: 113058617, 113086534, 113090776, 113114979, 113119527.
* Dolichyl diphosphate => Dolichyl phosphate. Dolichyl diphosphate + H2O <=> Dolichyl phosphate + Orthophosphate (R01004, EC 3.6.1.43). Catalysed by dolichyldiphosphatase: 113039040, 113064443, 113078674.
* Polyprenol => Dolichol. Dolichol + NADP+ <=> Polyprenol + NADPH + H+ (R12299, EC 1.3.1.94). Catalysed by 3-oxo-5-alpha-steroid 4-dehydrogenase 3 / polyprenol reductase: 113062754, srd5a3 (113120990).
* Polyprenol => ditrans,polycis-Polyprenal. Polyprenol + NAD+ <=> ditrans,polycis-Polyprenal + NADH + H+ (R13402, EC 1.1.1.441). Catalysed by polyprenol dehydrogenase [NAD(P)H]: dhrsx (113044285).
* ditrans,polycis-Polyprenal => Dolichal. Dolichal + NADP+ <=> ditrans,polycis-Polyprenal + NADPH + H+ (R13444, EC 1.3.1.94). Catalysed by 3-oxo-5-alpha-steroid 4-dehydrogenase 3 / polyprenol reductase: 113062754, srd5a3.
* Dolichal => Dolichol. Dolichol + NADP+ <=> Dolichal + NADPH + H+ (R13403, EC 1.1.1.441). Catalysed by polyprenol dehydrogenase [NAD(P)H]: dhrsx.

Interactions and regulation (reference wiring, genes placed by orthology):
* man1b1a group (man1b1a, man1b1b, 113064119 [MAN1B], 113074139 [MAN1B]) is linked to man1a1 group (man1a1, man1a2, 113037899 [MAN1A_C], 113053412 [MAN1A_C], 113059600 [MAN1A_C], 113075023 [MAN1A_C], 113082673 [MAN1A_C], 113099335 [MAN1A_C], 113108566 [MAN1A_C], 113115753 [MAN1A_C]) (relation type not given).
* man1a1 group is linked to 113058617 [MGAT1] group (113058617 [MGAT1], 113086534 [MGAT1], 113090776 [MGAT1], 113114979 [MGAT1], 113119527 [MGAT1]) (relation type not given).

Other genes on the map:
* 113050753: beta-galactoside alpha-2,6-sialyltransferase 2-like [K00779; EC 2.4.3.1]
* 113053649: beta-galactoside alpha-2,6-sialyltransferase 2-like [K00779; EC 2.4.3.1]
* 113096939: beta-galactoside alpha-2,6-sialyltransferase 2-like isoform X1 [K00779; EC 2.4.3.1]
* st6gal2a (113108909): beta-galactoside alpha-2,6-sialyltransferase 2 [K00779; EC 2.4.3.1]

Modules complete in this genome:
* N-glycan precursor biosynthesis (M00055)
* N-glycosylation by oligosaccharyltransferase (M00072)
* N-glycan precursor trimming (M00073)
* N-glycan biosynthesis, complex type (M00075)
